Francisella tularensis subsp. holarctica OSU18
==============================================

Carbohydrate-active enzymes of this genome, by CAZy family (locus or protein name [GenBank protein]).
Taxonomy ID: 393011
Lineage: cellular organisms; Bacteria; Pseudomonadati; Pseudomonadota; Gammaproteobacteria; Thiotrichales; Francisellaceae; Francisella; Francisella tularensis; Francisella tularensis subsp. holarctica
Glycoside Hydrolases (GH) in 15 proteins; GlycosylTransferases (GT) in 21 proteins; Carbohydrate Esterases (CE) in 2 proteins; Auxiliary Activitys (AA) in 1 proteins; Carbohydrate-Binding Modules (CBM) in 6 proteins

GH3
  FTH_0545 [ABI82518.1]
  FTH_1254 [ABI83106.1]
GH18
  FTH_1730 (ChiD) [ABI83498.1]
GH18+CBM5+CBM5
  chitinase (ChiA; FTH_1471) [ABI83277.1]
GH23
  FTH_0463 [ABI82451.1]
GH33
  FTH_0462 [ABI82450.1]
GH73
  FTH_0700 [ABI82649.1]
GH77
  FTH_0486 [ABI82472.1]
GH102
  FTH_1165 [ABI83028.1]
GHnc
  FTH_0969 [ABI82870.1]
  FTH_1024 [ABI82915.1]
GT2
  FTH_0604 [ABI82568.1]
  FTH_0628 [ABI82586.1]
  FTH_1386 [ABI83210.1]
  FTH_1387 [ABI83211.1]
  FTH_1558 [ABI83353.1]
  FTH_1636 [ABI83414.1]
GT4
  FTH_0595 [ABI82559.1]
  FTH_0599 [ABI82563.1]
  FTH_0712 [ABI82660.1]
  FTH_1385 [ABI83209.1]
  FTH_1392 [ABI83216.1]
GT5
  FTH_0484 (GlgA) [ABI82470.1]
GT8
  FTH_0710 (fragment) [ABI82658.1]
GT19
  FTH_0542 [ABI82515.1]
GT28
  FTH_1373 [ABI83197.1]
GT30
  FTH_0549 [ABI82522.1]
GT35
  FTH_0485 [ABI82471.1]
GT83
  FTH_1555 [ABI83351.1]
GT119
  FTH_1560 (FtsW) [ABI83355.1]
GT121
  FTH_0709 [ABI82657.1]
GTnc
  FTH_1669 [ABI83445.1]
CE9
  FTH_0780 [ABI82716.1]
CE11
  FTH_1829 [ABI83579.1]
AA10+CBM5
  FTH_1370 (probable fragment) [ABI83194.1]
CBM5+CBM5+GH18
  chitinase (ChiC; FTH_1579) [ABI83369.1]
CBM48+GH13
  FTH_0480 [ABI82466.1]
  FTH_0481 [ABI82467.1]
CBM73+GH18
  chitinase ChiB; FTH_0088) [ABI82135.1]